Organism: Catharanthus roseus
Source: CroseusCyc enzyme list, placed on PMN pathways by enzyme name (computationally predicted pathway/genome database)

Reaction steps:
1. 1,2-dipalmitoyl-phosphatidylcholine + H2O => 1-16:0-2-lysophosphatidylcholine + palmitate + H+ (EC 3.1.1.4)
   no enzyme is linked to this step in the database
   follows step 2
2. 1-16:0-2-lysophosphatidylcholine + palmitoyl-CoA <=> 1,2-dipalmitoyl-phosphatidylcholine + coenzyme A (EC 2.3.1.23)
   no enzyme is linked to this step in the database
   follows step 3
3. a phosphatidylcholine + a 1,2-diacyl-sn-glycerol => a triacyl-sn-glycerol + a 2-lysophosphatidylcholine (EC 2.3.1.158)
   enzyme: Phospholipid:diacylglycerol acyltransferase, encoded by CRO_117098, CRO_129484, CRO_124844, CRO_125640

Genes (4): CRO_117098, CRO_129484, CRO_124844, CRO_125640

The pathway described above is: phospholipid remodeling (phosphatidylcholine, yeast)

Identifier: PWY-7416
Pathway class: Phosphatidylcholine Biosynthesis
Linked pathways: 1,2-dipalmitoyl-phosphatidylcholine -> phosphatidylcholine biosynthesis V
Evidence in the reference record: experimental
References: PMID 22345606, 14321173, 31173, 14413818, 17726007, 16339082, 22090344, 19608739, 7871882, 16135509, 16267052, 20332534, 9930410, 15588229

Summary (from the reference record of this pathway):
The homeostasis of glycerophospholipids constitutes an indispensable element for buildup, maintenance and component dynamics of cell membranes in all organisms. The many different phospholipid molecular species found in yeast basically vary in their composition of fatty acids esterified to the sn-1 and sn-2 position of a phosphorylated glycerol and a head group which can either be a choline, ethanolamine, L-serine, myo-inositol or the one phospholipid without a head group, i.e. phosphatidate (for example 1-18:1-2-18:1-phosphatidylethanolamine) [PMID 14321173, 22345606]. After the de novo synthesis of phospholipids in the Kennedy pathway (see diacylglycerol and triacylglycerol biosynthesis, phosphatidylcholine biosynthesis I) glycerophospholipids can be degraded (see triacylglycerol degradation, phospholipids degradation) and remodeled (this pathway; see also phospholipid remodeling (phosphatidylethanolamine) and phospholipid remodeling (phosphatidate)). The latter has been proposed by William E.M. Lands [PMID 14413818] who describes in the eponymous 'Lands cycle' a de-acylation-re-acylation process of phospholipids typically characterized by saturated acyl chains at the sn-1 and unsaturated acyl chains at the sn-2 position [PMID 7871882].

This remodeling process starts with the de-acylation at the sn-2 position of phospholipids catalyzed by phospholipases (e.g. phospholipase A2) generating the corresponding lyso-phospholipids. The resulting lyso-phospholipids represent the substrates for acyl-CoA dependent lyso-phospholipid acyltransferases or phospholipid transacylases which can re-acylate the sn-2 position. Generally, the Lands cycle constitutes an exchange of fatty acids at the sn-2 position which is an substantial factor in the maintenance of the homeostasis of phospholipids [PMID 17010666]. This de- and re-acylation process translates into many physiological functions, for example increasing membrane fluidity through a higher percentage of unsaturated acyl chains, re-esterification of exogenous lyso-phospholipids [PMID 17726007], buffering excess toxic fatty acids [PMID 22090344, 19608739] and maintenance of the intrinsic membrane curvature necessary to preserve membrane integrity [PMID 16339082, 31173].

In the phosphatidylcholine remodeling pathway the de-acylation of 1,2-dipalmitoyl-phosphatidylcholine is catalyzed by the phospholipase A2 activity of the triacylglycerol lipase TGL4p [PMID 16135509, 16267052, 20332534] whereas the re-acylation of 1-16:0-2-lysophosphatidylcholine is carried out by the acyl-CoA dependent lyso-phosphatidylcholine acyltransferase (TAZ1p) [PMID 9930410, 15588229]. Phosphatidylcholine (PC) is a very dominant phospholipid species in membranes of most eukaryotic organisms [PMID 17010666] and as such its homeostasis must be under a very tight control to ensure the proper functioning of cell membranes [PMID 16339082].
